Cholesterol metabolism in Ficedula albicollis

Class: Steroid metabolism. Proteins placed by automatic annotation (unreviewed entries).

Member: glucosylceramidase (EC 3.2.1.45); galactosylceramidase (EC 3.2.1.46). Genes: LOC101821887 (U3JJS6)
  cholesteryl 3-beta-D-glucoside + H2O = cholesterol + D-glucose [RHEA:11956]
  a beta-D-glucosyl-(1<->1')-N-acylsphing-4-enine + cholesterol = cholesteryl 3-beta-D-glucoside + an N-acylsphing-4-enine [RHEA:58264]
  a beta-D-glucosyl-(1<->1')-N-acylsphing-4-enine + H2O = an N-acylsphing-4-enine + D-glucose [RHEA:13269]
  a beta-D-galactosyl-(1<->1')-N-acylsphing-4-enine + H2O = D-galactose + an N-acylsphing-4-enine [RHEA:14297]
  a beta-D-galactosyl-(1<->1')-N-acylsphing-4-enine + cholesterol = cholesteryl 3-beta-D-galactoside + an N-acylsphing-4-enine [RHEA:70235]
  1-(beta-D-galactosyl)-N-dodecanoylsphing-4-enine + cholesterol = cholesteryl 3-beta-D-galactoside + N-dodecanoylsphing-4-enine [RHEA:70255]
  beta-D-glucosyl-N-(9Z-octadecenoyl)-sphing-4E-enine + cholesterol = N-(9Z-octadecenoyl)-sphing-4-enine + cholesteryl 3-beta-D-glucoside [RHEA:58324]
  beta-D-glucosyl-(1<->1)-N-octadecanoylsphing-4-enine + cholesterol = cholesteryl 3-beta-D-glucoside + N-octadecanoylsphing-4-enine [RHEA:70311]
  beta-D-xylosyl-(1<->1')-N-(9Z-octadecenoyl)-sphing-4-enine + cholesterol = cholesteryl 3-beta-D-xyloside + N-(9Z-octadecenoyl)-sphing-4-enine [RHEA:70251]
  beta-D-glucosyl-N-dodecanoylsphing-4-enine + cholesterol = N-dodecanoylsphing-4-enine + cholesteryl 3-beta-D-glucoside [RHEA:70307]
  beta-D-glucosyl-N-octanoylsphing-4E-enine + cholesterol = N-octanoylsphing-4-enine + cholesteryl 3-beta-D-glucoside [RHEA:70303]
  beta-D-glucosyl-(1<->1')-N-(15Z-tetracosenoyl)-sphing-4-enine + cholesterol = N-(15Z-tetracosenoyl)-sphing-4-enine + cholesteryl 3-beta-D-glucoside [RHEA:70315]
  a beta-D-xylosyl-(1<->1')-N-acylsphing-4-enine + cholesterol = cholesteryl 3-beta-D-xyloside + an N-acylsphing-4-enine [RHEA:70239]
Member: glucosylceramidase (EC 3.2.1.45); galactosylceramidase (EC 3.2.1.46). Genes: GBA1 (U3JJS0)
  cholesteryl 3-beta-D-glucoside + H2O = cholesterol + D-glucose [RHEA:11956]
  a beta-D-glucosyl-(1<->1')-N-acylsphing-4-enine + cholesterol = cholesteryl 3-beta-D-glucoside + an N-acylsphing-4-enine [RHEA:58264]
  a beta-D-glucosyl-(1<->1')-N-acylsphing-4-enine + H2O = an N-acylsphing-4-enine + D-glucose [RHEA:13269]
  beta-D-glucosyl-N-(9Z-octadecenoyl)-sphing-4E-enine + cholesterol = N-(9Z-octadecenoyl)-sphing-4-enine + cholesteryl 3-beta-D-glucoside [RHEA:58324]
  a beta-D-galactosyl-(1<->1')-N-acylsphing-4-enine + cholesterol = cholesteryl 3-beta-D-galactoside + an N-acylsphing-4-enine [RHEA:70235]
  a beta-D-galactosyl-(1<->1')-N-acylsphing-4-enine + H2O = D-galactose + an N-acylsphing-4-enine [RHEA:14297]
  1-(beta-D-galactosyl)-N-dodecanoylsphing-4-enine + cholesterol = cholesteryl 3-beta-D-galactoside + N-dodecanoylsphing-4-enine [RHEA:70255]
  beta-D-glucosyl-N-octanoylsphing-4E-enine + cholesterol = N-octanoylsphing-4-enine + cholesteryl 3-beta-D-glucoside [RHEA:70303]
  beta-D-glucosyl-(1<->1')-N-(15Z-tetracosenoyl)-sphing-4-enine + cholesterol = N-(15Z-tetracosenoyl)-sphing-4-enine + cholesteryl 3-beta-D-glucoside [RHEA:70315]
  beta-D-glucosyl-N-dodecanoylsphing-4-enine + cholesterol = N-dodecanoylsphing-4-enine + cholesteryl 3-beta-D-glucoside [RHEA:70307]
  a beta-D-xylosyl-(1<->1')-N-acylsphing-4-enine + cholesterol = cholesteryl 3-beta-D-xyloside + an N-acylsphing-4-enine [RHEA:70239]
  beta-D-xylosyl-(1<->1')-N-(9Z-octadecenoyl)-sphing-4-enine + cholesterol = cholesteryl 3-beta-D-xyloside + N-(9Z-octadecenoyl)-sphing-4-enine [RHEA:70251]
  beta-D-glucosyl-(1<->1)-N-octadecanoylsphing-4-enine + cholesterol = cholesteryl 3-beta-D-glucoside + N-octadecanoylsphing-4-enine [RHEA:70311]
Member: glucosylceramidase (EC 3.2.1.45); galactosylceramidase (EC 3.2.1.46). Genes: GBA1 (A0A803WFL9)
  a beta-D-glucosyl-(1<->1')-N-acylsphing-4-enine + cholesterol = cholesteryl 3-beta-D-glucoside + an N-acylsphing-4-enine [RHEA:58264]
  a beta-D-glucosyl-(1<->1')-N-acylsphing-4-enine + H2O = an N-acylsphing-4-enine + D-glucose [RHEA:13269]
  a beta-D-galactosyl-(1<->1')-N-acylsphing-4-enine + H2O = D-galactose + an N-acylsphing-4-enine [RHEA:14297]
  cholesteryl 3-beta-D-glucoside + H2O = cholesterol + D-glucose [RHEA:11956]
  a beta-D-galactosyl-(1<->1')-N-acylsphing-4-enine + cholesterol = cholesteryl 3-beta-D-galactoside + an N-acylsphing-4-enine [RHEA:70235]
  beta-D-glucosyl-N-(9Z-octadecenoyl)-sphing-4E-enine + cholesterol = N-(9Z-octadecenoyl)-sphing-4-enine + cholesteryl 3-beta-D-glucoside [RHEA:58324]
  1-(beta-D-galactosyl)-N-dodecanoylsphing-4-enine + cholesterol = cholesteryl 3-beta-D-galactoside + N-dodecanoylsphing-4-enine [RHEA:70255]
  beta-D-glucosyl-N-dodecanoylsphing-4-enine + cholesterol = N-dodecanoylsphing-4-enine + cholesteryl 3-beta-D-glucoside [RHEA:70307]
  beta-D-glucosyl-(1<->1)-N-octadecanoylsphing-4-enine + cholesterol = cholesteryl 3-beta-D-glucoside + N-octadecanoylsphing-4-enine [RHEA:70311]
  beta-D-glucosyl-N-octanoylsphing-4E-enine + cholesterol = N-octanoylsphing-4-enine + cholesteryl 3-beta-D-glucoside [RHEA:70303]
  beta-D-glucosyl-(1<->1')-N-(15Z-tetracosenoyl)-sphing-4-enine + cholesterol = N-(15Z-tetracosenoyl)-sphing-4-enine + cholesteryl 3-beta-D-glucoside [RHEA:70315]
  beta-D-xylosyl-(1<->1')-N-(9Z-octadecenoyl)-sphing-4-enine + cholesterol = cholesteryl 3-beta-D-xyloside + N-(9Z-octadecenoyl)-sphing-4-enine [RHEA:70251]
  a beta-D-xylosyl-(1<->1')-N-acylsphing-4-enine + cholesterol = cholesteryl 3-beta-D-xyloside + an N-acylsphing-4-enine [RHEA:70239]
Member: glucosylceramidase (EC 3.2.1.45); galactosylceramidase (EC 3.2.1.46). Genes: LOC101821887 (A0A803VRX4)
  beta-D-glucosyl-N-(9Z-octadecenoyl)-sphing-4E-enine + cholesterol = N-(9Z-octadecenoyl)-sphing-4-enine + cholesteryl 3-beta-D-glucoside [RHEA:58324]
  a beta-D-galactosyl-(1<->1')-N-acylsphing-4-enine + cholesterol = cholesteryl 3-beta-D-galactoside + an N-acylsphing-4-enine [RHEA:70235]
  a beta-D-glucosyl-(1<->1')-N-acylsphing-4-enine + cholesterol = cholesteryl 3-beta-D-glucoside + an N-acylsphing-4-enine [RHEA:58264]
  1-(beta-D-galactosyl)-N-dodecanoylsphing-4-enine + cholesterol = cholesteryl 3-beta-D-galactoside + N-dodecanoylsphing-4-enine [RHEA:70255]
  a beta-D-glucosyl-(1<->1')-N-acylsphing-4-enine + H2O = an N-acylsphing-4-enine + D-glucose [RHEA:13269]
  a beta-D-galactosyl-(1<->1')-N-acylsphing-4-enine + H2O = D-galactose + an N-acylsphing-4-enine [RHEA:14297]
  cholesteryl 3-beta-D-glucoside + H2O = cholesterol + D-glucose [RHEA:11956]
  beta-D-glucosyl-(1<->1)-N-octadecanoylsphing-4-enine + cholesterol = cholesteryl 3-beta-D-glucoside + N-octadecanoylsphing-4-enine [RHEA:70311]
  beta-D-xylosyl-(1<->1')-N-(9Z-octadecenoyl)-sphing-4-enine + cholesterol = cholesteryl 3-beta-D-xyloside + N-(9Z-octadecenoyl)-sphing-4-enine [RHEA:70251]
  a beta-D-xylosyl-(1<->1')-N-acylsphing-4-enine + cholesterol = cholesteryl 3-beta-D-xyloside + an N-acylsphing-4-enine [RHEA:70239]
  beta-D-glucosyl-N-octanoylsphing-4E-enine + cholesterol = N-octanoylsphing-4-enine + cholesteryl 3-beta-D-glucoside [RHEA:70303]
  beta-D-glucosyl-(1<->1')-N-(15Z-tetracosenoyl)-sphing-4-enine + cholesterol = N-(15Z-tetracosenoyl)-sphing-4-enine + cholesteryl 3-beta-D-glucoside [RHEA:70315]
  beta-D-glucosyl-N-dodecanoylsphing-4-enine + cholesterol = N-dodecanoylsphing-4-enine + cholesteryl 3-beta-D-glucoside [RHEA:70307]
Other members. Genes: STAR (U3JW61)
